Pathway: Ribosome - Neisseria macacae
KEGG pathway nmb03010
Organism: Neisseria macacae (Prokaryotes > Bacteria > Betaproteobacteria > Neisseria)
Projected from a reference pathway through KEGG orthologs, so not all of it need apply to this organism.
Only part of this genome's gene assignments is listed here.
Class: Genetic Information Processing > Translation

Genes
* rplA (MON40_01725): large subunit ribosomal protein L1 [K02863]
* rplJ (MON40_01730): large subunit ribosomal protein L10 [K02864]
* rplK (MON40_01720): large subunit ribosomal protein L11 [K02867]
* rplM (MON40_02535): large subunit ribosomal protein L13 [K02871]
* rplN (MON40_12960): large subunit ribosomal protein L14 [K02874]
* rplO (MON40_12915): large subunit ribosomal protein L15 [K02876]
* rplP (MON40_12975): large subunit ribosomal protein L16 [K02878]
* rplQ (MON40_12875): large subunit ribosomal protein L17 [K02879]
* rplR (MON40_12930): large subunit ribosomal protein L18 [K02881]
* rplS (MON40_03120): large subunit ribosomal protein L19 [K02884]
* rplB (MON40_12995): large subunit ribosomal protein L2 [K02886]
* rplT (MON40_04745): large subunit ribosomal protein L20 [K02887]
* rplU (MON40_02625): large subunit ribosomal protein L21 [K02888]
* rplV (MON40_12985): large subunit ribosomal protein L22 [K02890]
* rplW (MON40_13000): large subunit ribosomal protein L23 [K02892]
* rplX (MON40_12955): large subunit ribosomal protein L24 [K02895]
* rpmA (MON40_02620): large subunit ribosomal protein L27 [K02899]
* rpmB (MON40_10840): large subunit ribosomal protein L28 [K02902]
* rpmC (MON40_12970): large subunit ribosomal protein L29 [K02904]
* rplC (MON40_13010): large subunit ribosomal protein L3 [K02906]
* rpmD (MON40_12920): large subunit ribosomal protein L30 [K02907]
* rpmE (MON40_01420): 50S ribosomal protein L31 [K02909]
* rpmF (MON40_11150): large subunit ribosomal protein L32 [K02911]
* rpmG (MON40_10835): large subunit ribosomal protein L33 [K02913]
* rpmH (MON40_03235): large subunit ribosomal protein L34 [K02914]
* rpmI (MON40_04740): large subunit ribosomal protein L35 [K02916]
* ykgO (MON40_08610): large subunit ribosomal protein L36 [K02919]
* rpmJ (MON40_12900): large subunit ribosomal protein L36 [K02919]
* rplD (MON40_13005): large subunit ribosomal protein L4 [K02926]
* rplE (MON40_12950): large subunit ribosomal protein L5 [K02931]
* rplF (MON40_12935): large subunit ribosomal protein L6 [K02933]
* rplL (MON40_01735): large subunit ribosomal protein L7/L12 [K02935]
* rplI (MON40_03995): large subunit ribosomal protein L9 [K02939]
* rpsA (MON40_07110): small subunit ribosomal protein S1 [K02945]
* rpsJ (MON40_01770): small subunit ribosomal protein S10 [K02946]
* rpsK (MON40_12890): small subunit ribosomal protein S11 [K02948]
* rpsL (MON40_01750): small subunit ribosomal protein S12 [K02950]
* rpsM (MON40_12895): small subunit ribosomal protein S13 [K02952]
* rpsN (MON40_12945): small subunit ribosomal protein S14 [K02954]
* rpsO (MON40_10775): small subunit ribosomal protein S15 [K02956]
* rpsP (MON40_03135): small subunit ribosomal protein S16 [K02959]
* rpsQ (MON40_12965): small subunit ribosomal protein S17 [K02961]
* rpsR (MON40_03990): small subunit ribosomal protein S18 [K02963]
* rpsS (MON40_12990): small subunit ribosomal protein S19 [K02965]
* rpsB (MON40_12120): small subunit ribosomal protein S2 [K02967]
* rpsT (MON40_01965): small subunit ribosomal protein S20 [K02968]
* rpsU (MON40_02750): small subunit ribosomal protein S21 [K02970]
* rpsC (MON40_12980): small subunit ribosomal protein S3 [K02982]
* rpsD (MON40_12885): small subunit ribosomal protein S4 [K02986]
* rpsE (MON40_12925): small subunit ribosomal protein S5 [K02988]
* rpsF (MON40_03980): small subunit ribosomal protein S6 [K02990]
* rpsG (MON40_01755): small subunit ribosomal protein S7 [K02992]
* rpsH (MON40_12940): small subunit ribosomal protein S8 [K02994]
* rpsI (MON40_02540): small subunit ribosomal protein S9 [K02996]
